Organism: Fragaria vesca
Source: MapMan bin assignment (PLAZA 5.0)

DsDNA helicase (1):
FvH4_5g25570

MapMan bin: DNA damage response > interstrand crosslink (ICL) repair
Identifier: 14.8
Parent bin: DNA damage response
Child terms with annotated genes: DNA damage response > interstrand crosslink (ICL) repair > dsDNA helicase (FANCJ) (1)
